One subsystem of EMBL GEMs Nocardia brasiliensis ATCC 700358 HUJEG 1, a genome-scale metabolic model of Nocardia brasiliensis ATCC 700358 HUJEG 1: 3 reactions and 4 genes.
The model file names no subsystems; reactions are grouped by the subsystem or pathway that their identifiers have in BiGG, VMH, KEGG or MetaCyc, so a group may be only a fragment of its pathway.

1. HPA permease
   H+ [periplasm] + 3 Hydroxyphenylacetic acid [periplasm] -> H+ [cytosol] + 3 Hydroxyphenylacetic acid [cytosol]
   Genes: WP_014983068.1 or WP_014986961.1

2. HPA monooxygenase, EC 1.14.14.9
   H+ + NADH + O2 + 3 Hydroxyphenylacetic acid -> H2O + NAD+ + 3-4-Dihydroxyphenylacetate  (cytosol)

3. Phenylacetic acid transport via outer membrane porin
   Phenylacetic acid [extracellular space] <-> Phenylacetic acid [periplasm]
   Genes: WP_014983719.1 or WP_041562664.1

Subsystem: Aromatic Acid Breakdown